One subsystem of EMBL GEMs Marinagarivorans algicola Z1, a genome-scale metabolic model of Marinagarivorans algicola Z1: 15 reactions and 18 genes.
The model file names no subsystems; reactions are grouped by the subsystem or pathway that their identifiers have in BiGG, VMH, KEGG or MetaCyc, so a group may be only a fragment of its pathway.

reaction | equation | compartment | EC | gene rule | PMID
Alanyl aminopeptidase (cys-gly) | Cys-Gly + H2O -> L-Cysteine + Glycine | cytosol | 3.4.13.18 | WP_053980033.1 or WP_053980443.1 or WP_053980507.1 or WP_053980920.1 | -
Cysteine synthase  Thiosulfate | O-Acetyl-L-serine + Reduced thioredoxin + Thiosulfate <-> Acetate + L-Cysteine + H+ + Sulfite + Oxidized thioredoxin | cytosol | 2.5.1.47, 2.5.1.49, 4.2.99.8 | WP_053979399.1 | -
Cysteine Desulfhydrase | L-Cysteine + H2O -> Hydrogen sulfide + Ammonium + Pyruvate | cytosol | 4.4.1.8 | WP_053980865.1 | -
Cysteine synthase | O-Acetyl-L-serine + Hydrogen sulfide -> Acetate + L-Cysteine + H+ | cytosol | 2.5.1.65 | WP_053979399.1 or WP_053980333.1 | -
Cysteine desulfurase | L-Cysteine -> L-Alanine + Sulfur | cytosol | - | WP_053980033.1 | -
Cysteine synthase | O-Acetyl-L-serine + Hydrogen sulfide -> Acetate + L-Cysteine | cytosol | 2.5.1.47, 2.5.1.65 | WP_053979399.1 | -
Sulfite reductase  NADPH2 | 5 H+ + 3 NADPH + Sulfite -> 3 H2O + Hydrogen sulfide + 3 NADP+ | cytosol | 1.8.1.2 | WP_053981807.1 | -
Sulfate adenyltransferase | ATP + GTP + H2O + Sulfate -> Adenosine 5'-phosphosulfate + GDP + Phosphate + Diphosphate | cytosol | 2.7.7.4 | WP_053979670.1 or (WP_053981201.1 and WP_053981202.1) | -
Adenylyl-sulfate kinase | Adenosine 5'-phosphosulfate + ATP -> ADP + H+ + 3'-Phosphoadenylyl sulfate | cytosol | 2.7.1.25 | - | -
Phosphoadenylyl-sulfate reductase (thioredoxin) | 3'-Phosphoadenylyl sulfate + Reduced thioredoxin -> 2 H+ + Adenosine 3',5'-bisphosphate + Sulfite + Oxidized thioredoxin | cytosol | 1.8.4.8 | WP_053979789.1 | -
3',5'-bisphosphate nucleotidase | H2O + Adenosine 3',5'-bisphosphate -> AMP + Phosphate | cytosol | 3.1.3.7 | - | -
Phosphoadenylyl-sulfate reductase (glutaredoxin) | Glutaredoxin (reduced) + 3'-Phosphoadenylyl sulfate -> Glutaredoxin (oxidized) + 2 H+ + Adenosine 3',5'-bisphosphate + Sulfite | cytosol | 1.8.4.8 | WP_053981176.1 or WP_053981581.1 | -
Serine O-acetyltransferase | Acetyl-CoA + L-Serine <-> O-Acetyl-L-serine + CoA | cytosol | 2.3.1.30 | WP_053979879.1 or WP_053979887.1 or WP_053981863.1 | -
O-acetyl-L-serine sulfhydrylase | O-Acetyl-L-serine + Thiosulfate -> Acetate + S-Sulfo-L-cysteine | cytosol | 2.5.1.47 | WP_053979399.1 or WP_053979749.1 or WP_053980333.1 | -
S-sulfo-L-cysteine sulfite lyase | 2 Reduced glutathione + S-Sulfo-L-cysteine -> L-Cysteine + Oxidized glutathione + H+ + Sulfite | cytosol | - | - | -

Subsystem: Cysteine Metabolism